L-tryptophan biosynthesis in Pandoraea terrae

Class: Amino-acid biosynthesis. Proteins placed by automatic annotation (unreviewed entries).

Sub-pathway: L-tryptophan from chorismate
Step 1 of 5: anthranilate synthase (EC 4.1.3.27). Genes: trpE (PTE30175_03912, A0A5E4XPB0)
  chorismate + L-glutamine = anthranilate + pyruvate + L-glutamate + H(+) [RHEA:21732]
Step 2 of 5: anthranilate phosphoribosyltransferase (EC 2.4.2.18). Genes: trpD (PTE30175_03910, A0A5E4XNN5)
  N-(5-phospho-beta-D-ribosyl)anthranilate + diphosphate = 5-phospho-alpha-D-ribose 1-diphosphate + anthranilate [RHEA:11768]
Step 3 of 5: phosphoribosylanthranilate isomerase (EC 5.3.1.24). Genes: trpF (PTE30175_02808, A0A5E4VYK3)
  N-(5-phospho-beta-D-ribosyl)anthranilate = 1-(2-carboxyphenylamino)-1-deoxy-D-ribulose 5-phosphate [RHEA:21540]
Step 4 of 5: indole-3-glycerol-phosphate synthase (EC 4.1.1.48). Genes: trpC (PTE30175_03909, A0A5E4XPI7)
  1-(2-carboxyphenylamino)-1-deoxy-D-ribulose 5-phosphate + H(+) = (1S,2R)-1-C-(indol-3-yl)glycerol 3-phosphate + CO2 + H2O [RHEA:23476]
Step 5 of 5: tryptophan synthase (EC 4.2.1.20). Genes: trpA (PTE30175_02811, A0A5E4VUR1), trpB (PTE30175_02809, A0A5E4VX74)
  (1S,2R)-1-C-(indol-3-yl)glycerol 3-phosphate + L-serine = D-glyceraldehyde 3-phosphate + L-tryptophan + H2O [RHEA:10532]
